Pathway: One carbon pool by folate - Caldalkalibacillus thermarum
KEGG pathway cthu00670
Organism: Caldalkalibacillus thermarum (Prokaryotes > Bacteria > Bacilli > Caldalkalibacillus)
Projected from a reference pathway through KEGG orthologs, so not all of it need apply to this organism.
Only part of this genome's gene assignments is listed here.
Class: Metabolism > Metabolism of cofactors and vitamins

C1-unit interconversion, prokaryotes (module M00140, complete in this genome)
(1) Tetrahydrofolate <=> 5,10-Methylenetetrahydrofolate. 5,10-Methylenetetrahydrofolate + Glycine + H2O <=> Tetrahydrofolate + L-Serine (R00945, EC 2.1.2.1). Catalysed by glycine hydroxymethyltransferase: HUR95_01785.
(2) 5,10-Methylenetetrahydrofolate <=> 5,10-Methenyltetrahydrofolate. 5,10-Methylenetetrahydrofolate + NADP+ <=> 5,10-Methenyltetrahydrofolate + NADPH (R01220, EC 1.5.1.5). Catalysed by methylenetetrahydrofolate dehydrogenase (NADP+) / methenyltetrahydrofolate cyclohydrolase: folD (HUR95_09630).
(3) 5,10-Methenyltetrahydrofolate <=> 10-Formyltetrahydrofolate. 5,10-Methenyltetrahydrofolate + H2O <=> 10-Formyltetrahydrofolate + H+ (R01655, EC 3.5.4.9). Catalysed by methylenetetrahydrofolate dehydrogenase (NADP+) / methenyltetrahydrofolate cyclohydrolase: folD.
(4) 10-Formyltetrahydrofolate <=> Tetrahydrofolate. Tetrahydrofolate + Formate + ATP <=> ADP + Orthophosphate + 10-Formyltetrahydrofolate (R00943, EC 6.3.4.3). Catalysed by formate--tetrahydrofolate ligase: HUR95_06505.

Methionine degradation (module M00035, partly present)
(1) L-Methionine => S-Adenosyl-L-methionine. Orthophosphate + Diphosphate + S-Adenosyl-L-methionine <=> ATP + L-Methionine + H2O (R00177, EC 2.5.1.6). Catalysed by S-adenosylmethionine synthetase: metK (HUR95_00895).
(2) S-Adenosyl-L-methionine => S-Adenosyl-L-homocysteine. S-Adenosyl-L-methionine + DNA cytosine <=> S-Adenosyl-L-homocysteine + 5-Methylcytosine in DNA (R04858, EC 2.1.1.37). Catalysed by DNA (cytosine-5)-methyltransferase 1: dcm (HUR95_00780), HUR95_15930.
(3) S-Adenosyl-L-homocysteine => L-Homocysteine. S-Adenosyl-L-homocysteine + H2O <=> Adenosine + L-Homocysteine (R00192, EC 3.13.2.1). Catalysed by adenosylhomocysteinase: HUR95_12505.
(4) L-Serine + L-Homocysteine => L-Cystathionine. Reaction R01290.

Further reactions
- L-Cystathionine => L-Cysteine. L-Cystathionine + H2O <=> L-Cysteine + Ammonia + 2-Oxobutanoate (R01001, EC 4.4.1.1). Catalysed by cystathionine gamma-lyase / homocysteine desulfhydrase: HUR95_16170.
- Betaine aldehyde => Betaine. Betaine aldehyde + NAD+ + H2O <=> Betaine + NADH + 2 H+ (R02565, EC 1.2.1.8). Catalysed by betaine-aldehyde dehydrogenase: HUR95_03520.
- Betaine aldehyde => Betaine. Betaine aldehyde + NADP+ + H2O <=> Betaine + NADPH + 2 H+ (R02566, EC 1.2.1.8). Catalysed by betaine-aldehyde dehydrogenase: HUR95_03520.
- Tetrahydrofolate <=> 5,10-Methylenetetrahydrofolate. [Protein]-S8-aminomethyldihydrolipoyllysine + Tetrahydrofolate <=> Dihydrolipoylprotein + 5,10-Methylenetetrahydrofolate + Ammonia (R04125, EC 2.1.2.10). Catalysed by glycine cleavage system T protein (aminomethyltransferase): gcvT (HUR95_09875).
- 5,10-Methylenetetrahydrofolate <=> Tetrahydrofolate. 5,10-Methylenetetrahydrofolate + dUMP + NADPH + H+ <=> Tetrahydrofolate + dTMP + NADP+ (R06613, EC 2.1.1.148). Catalysed by thymidylate synthase (FAD): thyX (HUR95_16250).
- 5,10-Methenyltetrahydrofolate => Folinic acid. Folinic acid <=> 5,10-Methenyltetrahydrofolate + H2O (R02300, EC 2.1.2.10). Catalysed by glycine cleavage system T protein (aminomethyltransferase): gcvT.
- Folinic acid => 5,10-Methenyltetrahydrofolate. ATP + Folinic acid + H+ <=> ADP + Orthophosphate + 5,10-Methenyltetrahydrofolate (R02301, EC 6.3.3.2). Catalysed by 5-formyltetrahydrofolate cyclo-ligase: HUR95_05900, HUR95_13630.
- 5,10-Methenyltetrahydrofolate => Tetrahydrofolate. 5'-Phosphoribosylglycinamide + 5,10-Methenyltetrahydrofolate + H2O <=> 5'-Phosphoribosyl-N-formylglycinamide + Tetrahydrofolate (R04326, EC 2.1.2.2). Catalysed by phosphoribosylglycinamide formyltransferase 1: purN (HUR95_04550).
- 10-Formyltetrahydrofolate => Tetrahydrofolate. 10-Formyltetrahydrofolate + H2O <=> Formate + Tetrahydrofolate (R00944, EC 3.5.1.10). Catalysed by formyltetrahydrofolate deformylase: purU (HUR95_17010).
- 10-Formyltetrahydrofolate <=> Tetrahydrofolate. 10-Formyltetrahydrofolate + 5'-Phosphoribosylglycinamide <=> Tetrahydrofolate + 5'-Phosphoribosyl-N-formylglycinamide (R04325, EC 2.1.2.2). Catalysed by phosphoribosylglycinamide formyltransferase 1: purN.
- 10-Formyltetrahydrofolate <=> Tetrahydrofolate. 10-Formyltetrahydrofolate + 1-(5'-Phosphoribosyl)-5-amino-4-imidazolecarboxamide <=> Tetrahydrofolate + 1-(5'-Phosphoribosyl)-5-formamido-4-imidazolecarboxamide (R04560, EC 2.1.2.3). Catalysed by phosphoribosylaminoimidazolecarboxamide formyltransferase / IMP cyclohydrolase: purH (HUR95_04555).

Other genes on the map
- gcvPA (HUR95_09880): aminomethyl-transferring glycine dehydrogenase subunit GcvPA [K00282; EC 1.4.4.2]
- gcvPB (HUR95_09885): aminomethyl-transferring glycine dehydrogenase subunit GcvPB [K00283; EC 1.4.4.2]
- lpdA (HUR95_09735): dihydrolipoyl dehydrogenase [K00382; EC 1.8.1.4]
- lpdA (HUR95_13855): dihydrolipoyl dehydrogenase [K00382; EC 1.8.1.4]
- gcvH (HUR95_16540): glycine cleavage system H protein [K02437]

Modules complete in this genome
- C1-unit interconversion, prokaryotes (M00140)
- Glycine cleavage system (M00621)
